Proximal tubule bicarbonate reclamation - Lagenorhynchus albirostris (white-beaked dolphin)
KEGG pathway lalb04964
Organism: Lagenorhynchus albirostris (white-beaked dolphin) (Eukaryotes > Animals > Mammals > Artiodactyla)
Projected from a reference pathway through KEGG orthologs, so not all of it need apply to this organism.
Class: Organismal Systems > Excretory system

Genes
MDH1 (132531497): malate dehydrogenase [K00025; EC 1.1.1.37]
GLUD1 (132507603): glutamate dehydrogenase (NAD(P)+) [K00261; EC 1.4.1.3]
GLS (132522213): glutaminase [K01425; EC 3.5.1.2]
GLS2 (132529405): glutaminase [K01425; EC 3.5.1.2]
FXYD2 (132526339): sodium/potassium-transporting ATPase subunit gamma (FXYD domain-containing ion transport regulator 2) [K01538]
ATP1A3 (132509117): sodium/potassium-transporting ATPase subunit alpha [K01539; EC 7.2.2.13]
132511700: sodium/potassium-transporting ATPase subunit alpha [K01539; EC 7.2.2.13]
132511752: sodium/potassium-transporting ATPase subunit alpha [K01539; EC 7.2.2.13]
ATP1A1 (132514477): sodium/potassium-transporting ATPase subunit alpha [K01539; EC 7.2.2.13]
ATP1B1 (132511007): sodium/potassium-transporting ATPase subunit beta [K01540]
ATP1B2 (132511353): sodium/potassium-transporting ATPase subunit beta [K01540]
ATP1B4 (132513500): sodium/potassium-transporting ATPase subunit beta [K01540]
ATP1B3 (132520890): sodium/potassium-transporting ATPase subunit beta [K01540]
PCK1 (132505724): phosphoenolpyruvate carboxykinase (GTP) [K01596; EC 4.1.1.32]
PCK2 (132517590): phosphoenolpyruvate carboxykinase (GTP) [K01596; EC 4.1.1.32]
AQP1 (132524657): aquaporin-1 [K09864]
SLC9A3 (132517946): solute carrier family 9 (sodium/hydrogen exchanger), member 3 [K12040]
SLC4A4 (132519797): solute carrier family 4 (sodium bicarbonate cotransporter), member 4 [K13575]
SLC25A10 (132511160): solute carrier family 25 (mitochondrial dicarboxylate transporter), member 10 [K13577]
CA2 (132507856): carbonic anhydrase 2 [K18245; EC 4.2.1.1]
CA4 (132511218): carbonic anhydrase 4 [K18246; EC 4.2.1.1]
